AGORA2 Anaerostipes caccae ERR1203925: Pyrimidine synthesis
Organism: Anaerostipes caccae ERR1203925
12 reactions and 18 genes.

1. Carbamoyl-Phosphate Synthase (Glutamine-Hydrolysing) (CBPS), EC 6.3.5.5
   2 ATP + L-glutamine + H2O + Bicarbonate -> 2 ADP + Carbamoyl phosphate + L-glutamate + 2 H+ + phosphate  (cytosol)
   Genes: ERR1203925.contigs.RAST.CDS.468 and ERR1203925.contigs.RAST.CDS.467
   Rhea 18636; KEGG R00575; MetaNetX MNXR96485

2. aspartate carbamoyltransferase (ASPCT), EC 2.1.3.2
   L-aspartate + Carbamoyl phosphate -> N-Carbamoyl-L-aspartate + H+ + phosphate  (cytosol)
   Genes: ERR1203925.contigs.RAST.CDS.2674 or ERR1203925.contigs.RAST.CDS.2673
   Rhea 20016; KEGG R01397; MetaNetX MNXR96080

3. Dihydroorotase (DHORTS), EC 3.5.2.3
   (S)-dihydroorotate + H2O <-> N-Carbamoyl-L-aspartate + H+  (cytosol)
   Genes: ERR1203925.contigs.RAST.CDS.510
   Rhea 24299; KEGG R01993; MetaNetX MNXR97428

4. CTP Synthase (Glutamine) (CTPS2), EC 6.3.4.2
   ATP + L-glutamine + H2O + UTP -> ADP + CTP + L-glutamate + 2 H+ + phosphate  (cytosol)
   Genes: ERR1203925.contigs.RAST.CDS.412
   Rhea 26429; KEGG R00573; MetaNetX MNXR96945

5. dihydoorotic acid dehydrogenase (quinone8) (DHORD2), EC 1.3.5.2
   (S)-dihydroorotate + Ubiquinone-8 -> Orotate + Ubiquinol-8  (cytosol)
   Genes: (ERR1203925.contigs.RAST.CDS.545 or ERR1203925.contigs.RAST.CDS.520) and ERR1203925.contigs.RAST.CDS.521
   MetaNetX MNXR68704

6. Orotidine-5-phosphate pyrophosphate phosphoribosyltransferase (OROTPT), EC 2.4.2.10
   Orotate + 5-Phospho-alpha-D-ribose 1-diphosphate -> Orotidine 5-phosphate + Diphosphate  (cytosol)
   Genes: ERR1203925.contigs.RAST.CDS.523
   MetaNetX MNXR69599

7. Orotidine-5-Phosphate Decarboxylase (OMPDC), EC 4.1.1.23
   H+ + Orotidine 5-phosphate -> CO2 + UMP  (cytosol)
   Genes: ERR1203925.contigs.RAST.CDS.519
   Rhea 11599; KEGG R00965; MetaNetX MNXR102190

8. dihydroorotic acid (menaquinone-8) (DHORD5), EC 1.3.5.2
   (S)-dihydroorotate + Menaquinone 8 -> Menaquinol 8 + Orotate  (cytosol)
   Genes: (ERR1203925.contigs.RAST.CDS.545 or ERR1203925.contigs.RAST.CDS.520) and ERR1203925.contigs.RAST.CDS.521
   MetaNetX MNXR26702

9. Uridine Kinase (ATP:Uridine) (URIK1), EC 2.7.1.213, 2.7.1.48
   ATP + Uridine -> ADP + H+ + UMP  (cytosol)
   Genes: ERR1203925.contigs.RAST.CDS.2163
   KEGG R00964; MetaNetX MNXR105162

10. uridine kinase (GTP:Uridine) (URIK2), EC 2.7.1.48
   GTP + Uridine -> GDP + H+ + UMP  (cytosol)
   Genes: ERR1203925.contigs.RAST.CDS.2163
   KEGG R00968; MetaNetX MNXR105163

11. uridine kinase (ITP:Uridine) (URIK3), EC 2.7.1.48
   ITP(3-) + Uridine -> H+ + IDP(3-) + UMP  (cytosol)
   Genes: ERR1203925.contigs.RAST.CDS.2163
   KEGG R00970; MetaNetX MNXR105164

12. yUMP synthetase (YUMPS), EC 4.2.1.70
   alpha-D-Ribose 5-phosphate + uracil <-> H2O + Pseudouridine 5-phosphate  (cytosol)
   Genes: ((ERR1203925.contigs.RAST.CDS.2618 or ERR1203925.contigs.RAST.CDS.1400) and ERR1203925.contigs.RAST.CDS.2566) or unknown genes and ERR1203925.contigs.RAST.CDS.2178 and ERR1203925.contigs.RAST.CDS.771 and ERR1203925.contigs.RAST.CDS.2175 and unknown gene)
   MetaNetX MNXR70083